alpha-Linolenic acid metabolism - Stenotrophomonas rhizophila
KEGG pathway srh00592
Organism: Stenotrophomonas rhizophila (Prokaryotes > Bacteria > other Gammaproteobacteria > Stenotrophomonas)
Derived from the reference map by orthology, which does not show that the pathway is active here.
Class: Metabolism > Lipid metabolism

Reactions:
- 3-Oxo-OPC8-CoA => OPC6-CoA. OPC6-CoA + Acetyl-CoA <=> CoA + 3-Oxo-OPC8-CoA (R07891, EC 2.3.1.16). Catalysed by acetyl-CoA acyltransferase: BAY15_1704.
- 3-Oxo-OPC6-CoA => OPC4-CoA. OPC4-CoA + Acetyl-CoA <=> CoA + 3-Oxo-OPC6-CoA (R07895, EC 2.3.1.16). Catalysed by acetyl-CoA acyltransferase: BAY15_1704.
- 3-Oxo-OPC4-CoA => (+)-7-Isojasmonic acid CoA. (+)-7-Isojasmonic acid CoA + Acetyl-CoA <=> CoA + 3-Oxo-OPC4-CoA (R07899, EC 2.3.1.16). Catalysed by acetyl-CoA acyltransferase: BAY15_1704.
- Phosphatidylcholine => (9Z,12Z,15Z)-Octadecatrienoic acid. Phosphatidylcholine + H2O <=> 1-Acyl-sn-glycero-3-phosphocholine + (9Z,12Z,15Z)-Octadecatrienoic acid (R07859, EC 3.1.1.4). Catalysed by phospholipase A1/A2: BAY15_2395.
- Phosphatidylcholine => (9Z,12Z,15Z)-Octadecatrienoic acid. Phosphatidylcholine + H2O <=> 2-Acyl-sn-glycero-3-phosphocholine + (9Z,12Z,15Z)-Octadecatrienoic acid (R07860, EC 3.1.1.32). Catalysed by phospholipase A1/A2: BAY15_2395.
